Organism: Lotus japonicus
Source: MapMan bin assignment (MapMan store resource 543)

Component BRF (1):
lotjagi2g1v0094100

Component BDP1 (2):
lotjagi2g1v0449800, lotjagi6g1v0175100_lc

MapMan bin: RNA biosynthesis > RNA polymerase III-dependent transcription > TFIIIb transcription factor complex
Identifier: 15.4.3
Parent bin: RNA biosynthesis > RNA polymerase III-dependent transcription
Child terms with annotated genes: RNA biosynthesis > RNA polymerase III-dependent transcription > TFIIIb transcription factor complex > component BRF (1); RNA biosynthesis > RNA polymerase III-dependent transcription > TFIIIb transcription factor complex > component BDP1 (2)
